# Cellular respiration > glycolysis > cytosolic glycolysis > pyruvate kinase

Organism: Populus trichocarpa
Source: MapMan bin assignment (PLAZA 5.0)

Genes assigned to this bin (6):
LOC7489681, LOC7461341, LOC7468475, LOC7483227, LOC7469870, LOC7497765

Identifier: 2.1.1.8
Parent bin: Cellular respiration > glycolysis > cytosolic glycolysis
